L-leucine degradation in Tolypocladium capitatum

Class: Amino-acid degradation. Proteins placed by automatic annotation (unreviewed entries).

Sub-pathway: (S)-3-hydroxy-3-methylglutaryl-CoA from 3-isovaleryl-CoA
Step 2 of 3: methylcrotonoyl-CoA carboxylase (EC 6.4.1.4). Genes: TCAP_03556 (A0A2K3QG46)
  3-methylbut-2-enoyl-CoA + hydrogencarbonate + ATP = 3-methyl-(2E)-glutaconyl-CoA + ADP + phosphate + H(+) [RHEA:13589]
